Organism: Candidatus Beckwithbacteria bacterium GW2011 GWC1 49 16, genome GCA_001029675.1 (Other_Bacteria); 2 of 12 orthologous groups of one pathway present.

- MenH, 2-succinyl-6-hydroxy-2,4-cyclohexadiene-1-carboxylate synthase (COG0596; EC 4.2.99.20): UY43_C0001G0590 (AKM79308.1, 812 aa), UY43_C0001G0615 (AKM79332.1, 239 aa)
  5-enolpyruvoyl-6-hydroxy-2-succinyl-cyclohex-3-ene-1-carboxylate = (1R,6R)-6-hydroxy-2-succinyl-cyclohexa-2,4-diene-1-carboxylate + pyruvate
- MenE/FadK, O-succinylbenzoic acid-CoA ligase (COG0318; EC 6.2.1.26): UY43_C0001G1108 (AKM79821.1, 764 aa)
  2-succinylbenzoate + ATP + CoA = 2-succinylbenzoyl-CoA + AMP + diphosphate
Not found in this genome: MenF (COG1169), MenD (COG1165), MenC (COG1441), MenB (COG0447), FadM (COG0824), MenA (COG1575), MqnA (COG1427), Add (COG1816), MtnN (COG0775), MqnD (COG2107)

Pathway or system: Menaquinone biosynthesis.
